Organism: Bordetella flabilis. Proteins placed by automatic annotation (unreviewed entries).

Sub-pathway: FMN from riboflavin (ATP route)
Step 1 of 1: riboflavin kinase (EC 2.7.1.26); FAD synthase (EC 2.7.7.2). Genes: BAU07_10010 (A0A193GDM8)
  riboflavin + ATP = FMN + ADP + H(+) [RHEA:14357]
  FMN + ATP + H(+) = FAD + diphosphate [RHEA:17237]

Pathway: FMN biosynthesis (cofactor biosynthesis) in Bordetella flabilis.
